Pathway: Aminoacyl-tRNA biosynthesis - Brachypodium distachyon (stiff brome)
KEGG pathway bdi00970
Organism: Brachypodium distachyon (stiff brome) (Eukaryotes > Plants > Monocots > Grass family)
Projected from a reference pathway through KEGG orthologs, so not all of it need apply to this organism.
Class: Genetic Information Processing > Translation

Reactions
  L-Tyrosine => L-Tyrosyl-tRNA(Tyr). ATP + L-Tyrosine + tRNA(Tyr) <=> AMP + Diphosphate + L-Tyrosyl-tRNA(Tyr) (R02918, EC 6.1.1.1). Catalysed by tyrosyl-tRNA synthetase: 100822969, 100824796, 100829899, 100832707, 100835648, 100837773.
  L-Alanine => L-Alanyl-tRNA. ATP + L-Alanine + tRNA(Ala) <=> AMP + Diphosphate + L-Alanyl-tRNA (R03038, EC 6.1.1.7). Catalysed by alanyl-tRNA synthetase: 100822003, 100837273.
  L-Arginine => L-Arginyl-tRNA(Arg). ATP + L-Arginine + tRNA(Arg) <=> AMP + Diphosphate + L-Arginyl-tRNA(Arg) (R03646, EC 6.1.1.19). Catalysed by arginyl-tRNA synthetase: 100829801.
  L-Asparagine => L-Asparaginyl-tRNA(Asn). ATP + L-Asparagine + tRNA(Asn) <=> AMP + Diphosphate + L-Asparaginyl-tRNA(Asn) (R03648, EC 6.1.1.22). Catalysed by asparaginyl-tRNA synthetase: 100827886, 100830162.
  L-Asparaginyl-tRNA(Asn) => L-Aspartyl-tRNA(Asn). L-Asparaginyl-tRNA(Asn) + L-Glutamate + Orthophosphate + ADP <=> L-Aspartyl-tRNA(Asn) + L-Glutamine + ATP + H2O (R04212, EC 6.3.5.6). Catalysed by aspartyl-tRNA(Asn)/glutamyl-tRNA(Gln) amidotransferase subunit A: 100823644; aspartyl-tRNA(Asn)/glutamyl-tRNA(Gln) amidotransferase subunit B: 100835563; aspartyl-tRNA(Asn)/glutamyl-tRNA(Gln) amidotransferase subunit C: 100831916.
  L-Cysteine => L-Cysteinyl-tRNA(Cys). ATP + L-Cysteine + tRNA(Cys) <=> AMP + Diphosphate + L-Cysteinyl-tRNA(Cys) (R03650, EC 6.1.1.16). Catalysed by cysteinyl-tRNA synthetase: 100834139, 100837019.
  L-Glutamine => Glutaminyl-tRNA. ATP + L-Glutamine + tRNA(Gln) <=> AMP + Diphosphate + Glutaminyl-tRNA (R03652, EC 6.1.1.18). Catalysed by glutaminyl-tRNA synthetase: 100827357.
  Glutaminyl-tRNA => L-Glutamyl-tRNA(Gln). Glutaminyl-tRNA + L-Glutamate + Orthophosphate + ADP <=> L-Glutamyl-tRNA(Gln) + L-Glutamine + ATP + H2O (R03905, EC 6.3.5.7). Catalysed by aspartyl-tRNA(Asn)/glutamyl-tRNA(Gln) amidotransferase subunit A: 100823644; aspartyl-tRNA(Asn)/glutamyl-tRNA(Gln) amidotransferase subunit B: 100835563; aspartyl-tRNA(Asn)/glutamyl-tRNA(Gln) amidotransferase subunit C: 100831916.
  Glycine => Glycyl-tRNA(Gly). ATP + Glycine + tRNA(Gly) <=> AMP + Diphosphate + Glycyl-tRNA(Gly) (R03654, EC 6.1.1.14). Catalysed by glycyl-tRNA synthetase: 100824721; glycyl-tRNA synthetase: 100842002.
  L-Histidine => L-Histidyl-tRNA(His). ATP + L-Histidine + tRNA(His) <=> AMP + Diphosphate + L-Histidyl-tRNA(His) (R03655, EC 6.1.1.21). Catalysed by histidyl-tRNA synthetase: 100820903, 100835894.
  L-Isoleucine => L-Isoleucyl-tRNA(Ile). ATP + L-Isoleucine + tRNA(Ile) <=> AMP + Diphosphate + L-Isoleucyl-tRNA(Ile) (R03656, EC 6.1.1.5). Catalysed by isoleucyl-tRNA synthetase: 100833154, 100843664.
  L-Leucine => L-Leucyl-tRNA. ATP + L-Leucine + tRNA(Leu) <=> AMP + Diphosphate + L-Leucyl-tRNA (R03657, EC 6.1.1.4). Catalysed by leucyl-tRNA synthetase: 100822013, 100836760.
  L-Lysine => L-Lysyl-tRNA. ATP + L-Lysine + tRNA(Lys) <=> AMP + Diphosphate + L-Lysyl-tRNA (R03658, EC 6.1.1.6). Catalysed by lysyl-tRNA synthetase, class II: 100837408, 100844722, 100844748.
  L-Methionine => L-Methionyl-tRNA. ATP + L-Methionine + tRNA(Met) <=> AMP + Diphosphate + L-Methionyl-tRNA (R03659, EC 6.1.1.10). Catalysed by methionyl-tRNA synthetase: 100833517, 100843706.
  L-Methionyl-tRNA + 10-Formyltetrahydrofolate <=> Tetrahydrofolate + N-Formylmethionyl-tRNA (R03940, EC 2.1.2.9). Catalysed by methionyl-tRNA formyltransferase: 100845293.
  L-Phenylalanine => L-Phenylalanyl-tRNA(Phe). ATP + L-Phenylalanine + tRNA(Phe) <=> AMP + Diphosphate + L-Phenylalanyl-tRNA(Phe) (R03660, EC 6.1.1.20). Catalysed by phenylalanyl-tRNA synthetase alpha chain: 100836276, 100837387; phenylalanyl-tRNA synthetase beta chain: 100821229.
  L-Proline => L-Prolyl-tRNA(Pro). ATP + L-Proline + tRNA(Pro) <=> AMP + Diphosphate + L-Prolyl-tRNA(Pro) (R03661, EC 6.1.1.15). Catalysed by prolyl-tRNA synthetase: 100829224, 100845525.
  L-Serine => L-Seryl-tRNA(Ser). ATP + L-Serine + tRNA(Ser) <=> AMP + Diphosphate + L-Seryl-tRNA(Ser) (R03662, EC 6.1.1.11). Catalysed by seryl-tRNA synthetase: 100833118, 100836441, 100838732.
  L-Threonine => L-Threonyl-tRNA(Thr). ATP + L-Threonine + tRNA(Thr) <=> AMP + Diphosphate + L-Threonyl-tRNA(Thr) (R03663, EC 6.1.1.3). Catalysed by threonyl-tRNA synthetase: 100821121, 100841537.
  L-Tryptophan => L-Tryptophanyl-tRNA(Trp). ATP + L-Tryptophan + tRNA(Trp) <=> AMP + Diphosphate + L-Tryptophanyl-tRNA(Trp) (R03664, EC 6.1.1.2). Catalysed by tryptophanyl-tRNA synthetase: 100826862, 100838621.
  L-Valine => L-Valyl-tRNA(Val). ATP + L-Valine + tRNA(Val) <=> AMP + Diphosphate + L-Valyl-tRNA(Val) (R03665, EC 6.1.1.9). Catalysed by valyl-tRNA synthetase: 100833141, 100840825.
  L-Aspartate => L-Aspartyl-tRNA(Asp). tRNA(Asp) + L-Aspartate + ATP <=> L-Aspartyl-tRNA(Asp) + Diphosphate + AMP (R05577, EC 6.1.1.12). Catalysed by aspartyl-tRNA synthetase: 100829593; aspartyl-tRNA synthetase: 100832171, 100836819.
  L-Glutamate => L-Glutamyl-tRNA(Glu). tRNA(Glu) + L-Glutamate + ATP <=> L-Glutamyl-tRNA(Glu) + Diphosphate + AMP (R05578, EC 6.1.1.17). Catalysed by glutamyl-tRNA synthetase: 100827571, 100832669.
  L-Serine => L-Seryl-tRNA(Sec). ATP + L-Serine + tRNA(Sec) <=> AMP + Diphosphate + L-Seryl-tRNA(Sec) (R08218, EC 6.1.1.11). Catalysed by seryl-tRNA synthetase: 100833118, 100836441, 100838732.

Other genes on the map
  trnA (6439828): tRNA-Ala [K14218]
  trnA (6439833): tRNA-Ala [K14218]
  trnR (6439791): tRNA-Arg [K14219]
  trnR (6439797): tRNA-Arg [K14219]
  trnR (6439803): tRNA-Arg [K14219]
  trnN (6439796): tRNA-Asn [K14220]
  trnN (6439895): tRNA-Asn [K14220]
  trnD (6439884): tRNA-Asp [K14221]
  trnC (6439836): tRNA-Cys [K14222]
  trnQ (6439891): tRNA-Gln [K14223]
  trnE (6439805): tRNA-Glu [K14224]
  trnG (6439794): tRNA-Gly [K14225]
  trnG (6439889): tRNA-Gly [K14225]
  trnH (6439800): tRNA-His [K14226]
  trnH (6439819): tRNA-His [K14226]
  trnI (6439815): tRNA-Ile [K14227]
  trnI (6439873): tRNA-Ile [K14227]
  trnL (6439792): tRNA-Leu [K14228]
  trnL (6439821): tRNA-Leu [K14228]
  trnL (6439834): tRNA-Leu [K14228]
  trnL (6439893): tRNA-Leu [K14228]
  trnK (6439770): tRNA-Lys [K14229]
  trnI (6439813): tRNA-Ile [K14230]
  trnI (6439827): tRNA-Ile [K14230]
  trnfM (6439851): tRNA-Met [K14230]
  trnM (6439876): tRNA-Met [K14230]
  trnF (6439875): tRNA-Phe [K14231]
  trnP (6439848): tRNA-Pro [K14232]
  trnS (6439773): tRNA-Ser [K14233]
  trnS (6439781): tRNA-Ser [K14233]
  trnS (6439858): tRNA-Ser [K14233]
  trnT (6439786): tRNA-Thr [K14234]
  trnT (6439872): tRNA-Thr [K14234]
  trnW (6439888): tRNA-Trp [K14235]
  trnY (6439816): tRNA-Tyr [K14236]
  trnV (6439829): tRNA-Val [K14237]
  trnV (6439832): tRNA-Val [K14237]
  trnV (6439846): tRNA-Val [K14237]
